SP2
Organism: Homo sapiens

Predicted complexes listed under this subunit:
- LOXL3, SP2, IGFL3 [hu.MAP3]
- LOXL3, SP2 [hu.MAP2, hu.MAP3]